One subsystem of EMBL GEMs Kiritimatiella glycovorans L21 Fru AB, a genome-scale metabolic model of Kiritimatiella glycovorans L21 Fru AB: 6 reactions and 10 genes.
The model file names no subsystems; reactions are grouped by the subsystem or pathway that their identifiers have in BiGG, VMH, KEGG or MetaCyc, so a group may be only a fragment of its pathway.

reaction | equation | compartment | EC | gene rule | PMID
Alanine racemase | L-Alanine <-> D-Alanine | cytosol | 5.1.1.1 | WP_082116574.1 | -
L-alanine transaminase | 2-Oxoglutarate + L-Alanine <-> L-Glutamate + Pyruvate | cytosol | 2.6.1.2 | WP_052882509.1 | -
Aspartate transaminase | 2-Oxoglutarate + L-Aspartate <-> L-Glutamate + Oxaloacetate | cytosol | 2.6.1.1 | WP_052880993.1 or WP_052883024.1 | -
Asparagine synthase (glutamine-hydrolysing) | L-Aspartate + ATP + L-Glutamine + H2O -> AMP + L-Asparagine + L-Glutamate + H+ + Diphosphate | cytosol | 6.3.5.4 | WP_052881396.1 or WP_052882265.1 or WP_052882749.1 | -
L-aspartate oxidase | L-Aspartate + H2O + O2 -> Hydrogen peroxide + Ammonium + Oxaloacetate | cytosol | 1.4.3.2 | WP_052882949.1 | -
L-aspartase | L-Aspartate -> Fumarate + Ammonium | cytosol | 4.3.1.1 | WP_052882357.1 or WP_074041483.1 | -

Subsystem: Alanine and Aspartate Metabolism